A KEGG organism pathway
Organism: Runella rosea (Prokaryotes > Bacteria > Bacteroidota > Runella)
Projected from a reference pathway through KEGG orthologs, so not all of it need apply to this organism.

Reaction sequence 1
1) UDP-glucose <=> UDP-alpha-D-galactose (R00291, EC 5.1.3.2). Catalysed by UDP-glucose 4-epimerase: galE (DR864_20585).
2) UDP-alpha-D-galactose <=> UDP-alpha-D-galactofuranose (R00505, EC 5.4.99.9). Catalysed by UDP-galactopyranose mutase: glf (DR864_12920).

Reaction sequence 2 (genes listed for only part of it)
1) D-Galactose <=> alpha-D-Galactose (R10619, EC 5.1.3.3). Catalysed by aldose 1-epimerase: DR864_06140.
2) alpha-D-Galactose => alpha-D-Galactose 1-phosphate. ATP + alpha-D-Galactose <=> ADP + alpha-D-Galactose 1-phosphate (R01092, EC 2.7.1.6). Catalysed by galactokinase: DR864_03395, galK (DR864_03685).
3) alpha-D-Galactose 1-phosphate + UDP-glucose <=> UDP-alpha-D-galactose + D-Glucose 1-phosphate. Reaction R00955. No gene is listed for this step.
4) UDP-alpha-D-galactose <=> UDP-glucose. Reaction R00291 (galE), as in step 1 of reaction sequence 1.

Further reactions
- D-Galactonate => 2-Dehydro-3-deoxy-D-galactonate. D-Galactonate <=> 2-Dehydro-3-deoxy-D-galactonate + H2O (R03033, EC 4.2.1.6). Catalysed by galactonate dehydratase: DR864_06055, DR864_06060, DR864_26775.
- 2-Dehydro-3-deoxy-D-galactonate => 2-Dehydro-3-deoxy-6-phospho-D-galactonate. ATP + 2-Dehydro-3-deoxy-D-galactonate <=> ADP + 2-Dehydro-3-deoxy-6-phospho-D-galactonate (R03387, EC 2.7.1.58). Catalysed by 2-dehydro-3-deoxygalactonokinase: DR864_06040.
- D-Tagatose 6-phosphate <=> D-Tagatose 1,6-bisphosphate. D-Tagatose 6-phosphate + ATP <=> D-Tagatose 1,6-bisphosphate + ADP (R03236, EC 2.7.1.11). Catalysed by 6-phosphofructokinase 1: pfkA (DR864_24970); 6-phosphofructokinase 2: DR864_22175.
- D-Tagatose 6-phosphate <=> D-Tagatose 1,6-bisphosphate. CTP + D-Tagatose 6-phosphate <=> CDP + D-Tagatose 1,6-bisphosphate (R03237, EC 2.7.1.11). Catalysed by 6-phosphofructokinase 1: pfkA; 6-phosphofructokinase 2: DR864_22175.
- D-Tagatose 6-phosphate <=> D-Tagatose 1,6-bisphosphate. UTP + D-Tagatose 6-phosphate <=> UDP + D-Tagatose 1,6-bisphosphate (R03238, EC 2.7.1.11). Catalysed by 6-phosphofructokinase 1: pfkA; 6-phosphofructokinase 2: DR864_22175.
- D-Tagatose 6-phosphate <=> D-Tagatose 1,6-bisphosphate. ITP + D-Tagatose 6-phosphate <=> IDP + D-Tagatose 1,6-bisphosphate (R03239, EC 2.7.1.11). Catalysed by 6-phosphofructokinase 1: pfkA; 6-phosphofructokinase 2: DR864_22175.
- D-Galactose <=> D-Tagatose (R13545, EC 5.3.1.4). Catalysed by L-arabinose isomerase: DR864_06635, DR864_08860.
- Lactose => alpha-D-Glucose + D-Galactose. Lactose + H2O <=> alpha-D-Glucose + D-Galactose (R01678, EC 3.2.1.23). Catalysed by beta-galactosidase: DR864_19340, DR864_23245.
- alpha-D-Glucose <=> alpha-D-Glucose 6-phosphate. ATP + alpha-D-Glucose <=> ADP + alpha-D-Glucose 6-phosphate (R01786, EC 2.7.1.2). Catalysed by glucokinase: DR864_04585, DR864_11855, DR864_20060.
- Galactan => D-Galactose. Galactan + H2O <=> D-Galactose + Galactan (R01105, EC 3.2.1.23). Catalysed by beta-galactosidase: DR864_19340, DR864_23245; beta-galactosidase: DR864_05595.
- alpha-D-Galactosyl-(1->3)-1D-myo-inositol <=> D-Galactose + myo-Inositol. alpha-D-Galactosyl-(1->3)-1D-myo-inositol + H2O <=> myo-Inositol + D-Galactose (R01194, EC 3.2.1.22). Catalysed by alpha-galactosidase: DR864_02385.
- Raffinose => Sucrose. Raffinose + H2O <=> D-Galactose + Sucrose (R01103, EC 3.2.1.22). Catalysed by alpha-galactosidase: DR864_02385.
- Melibiose => D-Galactose + D-Glucose. Melibiose + H2O <=> D-Galactose + D-Glucose (R01101, EC 3.2.1.22). Catalysed by alpha-galactosidase: DR864_02385.
- Stachyose => D-Galactose + Raffinose. Stachyose + H2O <=> Raffinose + D-Galactose (R03634, EC 3.2.1.22). Catalysed by alpha-galactosidase: DR864_02385.
- D-Gal alpha 1->6D-Gal alpha 1->6D-Glucose => Melibiose + D-Galactose. D-Gal alpha 1->6D-Gal alpha 1->6D-Glucose + H2O <=> D-Galactose + Melibiose (R05549, EC 3.2.1.22). Catalysed by alpha-galactosidase: DR864_02385.
- D-Glucose 1-phosphate <=> UDP-glucose. UTP + D-Glucose 1-phosphate <=> Diphosphate + UDP-glucose (R00289, EC 2.7.7.9). Catalysed by UTP--glucose-1-phosphate uridylyltransferase: galU (DR864_10455).
- D-Glucose 1-phosphate <=> alpha-D-Glucose 6-phosphate (R00959, EC 5.4.2.2). Catalysed by phosphoglucomutase: DR864_22860.
- 3-beta-D-Galactosyl-sn-glycerol <=> Glycerol + D-Galactose. 3-beta-D-Galactosyl-sn-glycerol + H2O <=> D-Galactose + Glycerol (R01104, EC 3.2.1.22). Catalysed by alpha-galactosidase: DR864_02385.
- Epimelibiose <=> D-Mannose + D-Galactose. Epimelibiose + H2O <=> D-Mannose + D-Galactose (R01329, EC 3.2.1.22). Catalysed by alpha-galactosidase: DR864_02385.
- Melibiitol <=> D-Sorbitol + D-Galactose. Melibiitol + H2O <=> D-Sorbitol + D-Galactose (R02926, EC 3.2.1.22). Catalysed by alpha-galactosidase: DR864_02385.

This pathway is Galactose metabolism - Runella rosea.
KEGG pathway run00052
Class: Metabolism > Carbohydrate metabolism

Modules complete in this genome
- UDP-Galf biosynthesis, UDP-Glc => UDP-Galf (M01004)
